A KEGG organism pathway
Organism: Mycolicibacter heraklionensis (Prokaryotes > Bacteria > Actinomycetota > Mycolicibacter)
Genes are placed on KEGG's reference pathway by orthology. The organism may not use every step.

## Reaction sequence 1 (genes listed for only part of it)
(1) Sulfur-carrier protein => Adenylyl-[sulfur-carrier protein]. Reaction R07459. No gene is listed for this step.
(2) Adenylyl-[sulfur-carrier protein] => Thiocarboxy-[sulfur-carrier protein]. Reaction R07461. No gene is listed for this step.
(3) New starting compound: Glycine => Iminoglycine. Glycine + Oxygen <=> Iminoglycine + Hydrogen peroxide (R07463, EC 1.4.3.19). Catalysed by glycine oxidase: thiO (K3U94_02250).
(4) 1-Deoxy-D-xylulose 5-phosphate + Iminoglycine + Thiocarboxy-[sulfur-carrier protein] => 2-[(2R,5Z)-2-Carboxy-4-methylthiazol-5(2H)-ylidene]ethyl phosphate. 1-Deoxy-D-xylulose 5-phosphate + Iminoglycine + Thiocarboxy-[sulfur-carrier protein] <=> 2-[(2R,5Z)-2-Carboxy-4-methylthiazol-5(2H)-ylidene]ethyl phosphate + Sulfur-carrier protein + 2 H2O (R10247, EC 2.8.1.10). Catalysed by thiazole synthase: K3U94_02260.
(5) 2-[(2R,5Z)-2-Carboxy-4-methylthiazol-5(2H)-ylidene]ethyl phosphate => 2-(2-Carboxy-4-methylthiazol-5-yl)ethyl phosphate. Reaction R09977. No gene is listed for this step.
(6) New starting compound: Aminoimidazole ribotide => 4-Amino-2-methyl-5-(phosphooxymethyl)pyrimidine. Aminoimidazole ribotide + S-Adenosyl-L-methionine <=> 4-Amino-2-methyl-5-(phosphooxymethyl)pyrimidine + 5'-Deoxyadenosine + L-Methionine + Formate + CO (R03472, EC 4.1.99.17). Catalysed by phosphomethylpyrimidine synthase: thiC (K3U94_02310).
(7) 4-Amino-2-methyl-5-(phosphooxymethyl)pyrimidine => 4-Amino-5-hydroxymethyl-2-methylpyrimidine diphosphate. ATP + 4-Amino-2-methyl-5-(phosphooxymethyl)pyrimidine <=> ADP + 4-Amino-5-hydroxymethyl-2-methylpyrimidine diphosphate (R04509, EC 2.7.4.7). Catalysed by hydroxymethylpyrimidine/phosphomethylpyrimidine kinase: thiD (K3U94_02305).
(8) 4-Amino-5-hydroxymethyl-2-methylpyrimidine diphosphate + 2-(2-Carboxy-4-methylthiazol-5-yl)ethyl phosphate => Thiamin monophosphate. 4-Amino-5-hydroxymethyl-2-methylpyrimidine diphosphate + 2-(2-Carboxy-4-methylthiazol-5-yl)ethyl phosphate <=> Thiamin monophosphate + Diphosphate + CO2 (R10712, EC 2.5.1.3). Catalysed by thiamine-phosphate pyrophosphorylase: thiE (K3U94_02245).
(9) Thiamin monophosphate => Thiamin diphosphate. ATP + Thiamin monophosphate <=> ADP + Thiamin diphosphate (R00617, EC 2.7.4.16). Catalysed by thiamine-monophosphate kinase: K3U94_15345.

## Reaction sequence 2 (genes listed for only part of it)
(1) 5-(2-Hydroxyethyl)-4-methylthiazole => 4-Methyl-5-(2-phosphooxyethyl)thiazole. Reaction R04448. No gene is listed for this step.
(2) New starting compound: 4-Amino-5-hydroxymethyl-2-methylpyrimidine => 4-Amino-2-methyl-5-(phosphooxymethyl)pyrimidine. ATP + 4-Amino-5-hydroxymethyl-2-methylpyrimidine <=> ADP + 4-Amino-2-methyl-5-(phosphooxymethyl)pyrimidine (R03471, EC 2.7.1.49). Catalysed by hydroxymethylpyrimidine/phosphomethylpyrimidine kinase: thiD.
(3) 4-Amino-2-methyl-5-(phosphooxymethyl)pyrimidine => 4-Amino-5-hydroxymethyl-2-methylpyrimidine diphosphate. Reaction R04509 (thiD), as in step 7 of reaction sequence 1.
(4) 4-Amino-5-hydroxymethyl-2-methylpyrimidine diphosphate + 4-Methyl-5-(2-phosphooxyethyl)thiazole => Thiamin monophosphate. 4-Amino-5-hydroxymethyl-2-methylpyrimidine diphosphate + 4-Methyl-5-(2-phosphooxyethyl)thiazole <=> Diphosphate + Thiamin monophosphate (R03223, EC 2.5.1.3). Catalysed by thiamine-phosphate pyrophosphorylase: thiE.

## Further reactions
* Thiamin monophosphate => Thiamine. Thiamin monophosphate + H2O <=> Thiamine + Orthophosphate (R02135, EC 3.1.3.100). Catalysed by ribosome biogenesis GTPase / thiamine phosphate phosphatase: rsgA (K3U94_16850).
* Thiamin diphosphate => Thiamin monophosphate. Thiamin diphosphate + H2O <=> Thiamin monophosphate + Orthophosphate (R00615, EC 3.6.1.-). Catalysed by ribosome biogenesis GTPase / thiamine phosphate phosphatase: rsgA.
* Thiamin diphosphate => Thiamin triphosphate. Thiamin diphosphate + ADP <=> Thiamin triphosphate + AMP (R11319, EC 2.7.4.3). Catalysed by adenylate kinase: K3U94_18805.
* Thiamine => 4-Amino-5-hydroxymethyl-2-methylpyrimidine + 5-(2-Hydroxyethyl)-4-methylthiazole. Thiamine + H2O <=> 4-Amino-5-hydroxymethyl-2-methylpyrimidine + 5-(2-Hydroxyethyl)-4-methylthiazole + H+ (R02133, EC 3.5.99.2). Catalysed by thiaminase (transcriptional activator TenA): tenA (K3U94_15620).
* 4-Amino-5-aminomethyl-2-methylpyrimidine => 4-Amino-5-hydroxymethyl-2-methylpyrimidine. 4-Amino-5-aminomethyl-2-methylpyrimidine + H2O <=> 4-Amino-5-hydroxymethyl-2-methylpyrimidine + Ammonia (R09993, EC 3.5.99.2). Catalysed by thiaminase (transcriptional activator TenA): tenA.
* D-Glyceraldehyde 3-phosphate + Pyruvate => 1-Deoxy-D-xylulose 5-phosphate. Pyruvate + D-Glyceraldehyde 3-phosphate <=> 1-Deoxy-D-xylulose 5-phosphate + CO2 (R05636, EC 2.2.1.7). Catalysed by 1-deoxy-D-xylulose-5-phosphate synthase: dxs (K3U94_13760).
* [Enzyme]-cysteine + L-Cysteine => [Enzyme]-S-sulfanylcysteine. [Enzyme]-cysteine + L-Cysteine <=> [Enzyme]-S-sulfanylcysteine + L-Alanine (R07460, EC 2.8.1.7). Catalysed by cysteine desulfurase: K3U94_15690.

This pathway is Thiamine metabolism - Mycolicibacter heraklionensis.
KEGG pathway mher00730
Class: Metabolism > Metabolism of cofactors and vitamins
